# Protein biosynthesis > organelle machinery > mitochondrial ribosome biogenesis > large ribosomal subunit proteome > component uL10m or uL10c

Organism: Solanum lycopersicum
Source: MapMan bin assignment (MapMan store resource 539)

Genes assigned to this bin (1):
- LOC101256669 (large ribosomal subunit protein uL10c)

Identifier: 17.6.1.2.8
Parent bin: Protein biosynthesis > organelle machinery > mitochondrial ribosome biogenesis > large ribosomal subunit proteome
